IMP biosynthesis via salvage pathway in Secundilactobacillus oryzae JCM 18671

Class: Purine metabolism. Proteins placed by automatic annotation (unreviewed entries).

Sub-pathway: IMP from hypoxanthine
Step 1 of 1: hypoxanthine phosphoribosyltransferase (EC 2.4.2.8). Genes: LOSG293_050050 (A0A081BH17)
  GMP + diphosphate = guanine + 5-phospho-alpha-D-ribose 1-diphosphate [RHEA:25424]
  IMP + diphosphate = hypoxanthine + 5-phospho-alpha-D-ribose 1-diphosphate [RHEA:17973]
